Organism: Streptomyces adustus. Proteins placed by automatic annotation (unreviewed entries).

Sub-pathway: 4-amino-2-methyl-5-diphosphomethylpyrimidine from 5-amino-1-(5-phospho-D-ribosyl)imidazole
Step 2 of 3: hydroxymethylpyrimidine kinase (EC 2.7.1.49); phosphooxymethylpyrimidine kinase (EC 2.7.4.7). Genes: thiD (FNH09_16185, A0A5N8VBY5)
  4-amino-5-hydroxymethyl-2-methylpyrimidine + ATP = 4-amino-2-methyl-5-(phosphooxymethyl)pyrimidine + ADP + H(+) [RHEA:23096]
  4-amino-2-methyl-5-(phosphooxymethyl)pyrimidine + ATP = 4-amino-2-methyl-5-(diphosphooxymethyl)pyrimidine + ADP [RHEA:19893]

Sub-pathway: thiamine phosphate from 4-amino-2-methyl-5-diphosphomethylpyrimidine and 4-methyl-5-(2-phosphoethyl)-thiazole
Step 1 of 1: thiamine phosphate synthase (EC 2.5.1.3). Genes: thiE (FNH09_20675, A0A5N8VEA2)
  4-methyl-5-(2-phosphooxyethyl)-thiazole + 4-amino-2-methyl-5-(diphosphooxymethyl)pyrimidine + H(+) = thiamine phosphate + diphosphate [RHEA:22328]
  2-[(2R,5Z)-2-carboxy-4-methylthiazol-5(2H)-ylidene]ethyl phosphate + 4-amino-2-methyl-5-(diphosphooxymethyl)pyrimidine + 2 H(+) = thiamine phosphate + CO2 + diphosphate [RHEA:47844]
  2-(2-carboxy-4-methylthiazol-5-yl)ethyl phosphate + 4-amino-2-methyl-5-(diphosphooxymethyl)pyrimidine + 2 H(+) = thiamine phosphate + CO2 + diphosphate [RHEA:47848]

Sub-pathway: thiamine diphosphate from thiamine phosphate
Step 1 of 1: thiamine-phosphate kinase (EC 2.7.4.16). Genes: thiL (FNH09_16180, A0A5N8VDL8)
  thiamine phosphate + ATP = thiamine diphosphate + ADP [RHEA:15913]

Not placed at a step:
Member: glycine oxidase (EC 1.4.3.19). Genes: thiO (FNH09_20695, A0A5N8VEA9)
  glycine + O2 + H2O = glyoxylate + H2O2 + NH4(+) [RHEA:11532]
Member: phosphomethylpyrimidine synthase (EC 4.1.99.17). Genes: thiC (FNH09_12060, A0A5N8V9R6)
  5-amino-1-(5-phospho-beta-D-ribosyl)imidazole + S-adenosyl-L-methionine = 4-amino-2-methyl-5-(phosphooxymethyl)pyrimidine + CO + 5'-deoxyadenosine + formate + L-methionine + 3 H(+) [RHEA:24840]
Member: thiazole synthase (EC 2.8.1.10). Genes: thiG (FNH09_20705, A0A5N8VEV3)
  [ThiS sulfur-carrier protein]-C-terminal-Gly-aminoethanethioate + 2-iminoacetate + 1-deoxy-D-xylulose 5-phosphate = [ThiS sulfur-carrier protein]-C-terminal Gly-Gly + 2-[(2R,5Z)-2-carboxy-4-methylthiazol-5(2H)-ylidene]ethyl phosphate + 2 H2O + H(+) [RHEA:26297]

Pathway: thiamine diphosphate biosynthesis (cofactor biosynthesis) in Streptomyces adustus.
